Organism: Arabidopsis thaliana

Inferred computationally, by protein orthology, from the curated rice pathway; names of forms and residue numbers follow that pathway's proteins.

Steps, following the curated links (steps without a link are placed after those that make their inputs):

Step 1. Methionine adenosyltransferase
L-Met + ATP + H2O => AdoMet + Pi + PPi
Takes place in: cytosol
Enzyme or catalyst: Homologues of S-adenosylmethionine synthetase (LOC_OS05G04510.1), methionine adenosyltransferase activity (EC 2.5.1.6)
Where:
  L-Met = L-methionine zwitterion
  AdoMet = S-adenosyl-L-methionine zwitterion
  Homologues of S-adenosylmethionine synthetase (LOC_OS05G04510.1) = any of SAM-2, SAM1
Follows, from another pathway: 5-methyltetrahydropteroyltriglutamate--homocysteine S-methyltransferase
Leads to: step 2

Step 2. 1-aminocyclopropane-1-carboxylate synthase
AdoMet => 5'-methylthioadenosine + 1-aminocyclopropane-1-carboxylate
Takes place in: cytosol
Enzyme or catalyst: aminocyclopropane carboxylate synthetase, 1-aminocyclopropane-1-carboxylate synthase activity (EC 4.4.1.14)
Where:
  5'-methylthioadenosine = 5'-S-methyl-5'-thioadenosine
  1-aminocyclopropane-1-carboxylate = 1-aminocyclopropanecarboxylic acid
  aminocyclopropane carboxylate synthetase = any of Homologues of aminocyclopropane carboxylate synthase (LOC_OS04G48850.1), ACS7, Homologues of aminocyclopropane carboxylase synthase (LOC_OS03G51740.1)
  Homologues of aminocyclopropane carboxylate synthase (LOC_OS04G48850.1) = any of ACS2, ACS1
  Homologues of aminocyclopropane carboxylase synthase (LOC_OS03G51740.1) = any of ACS4, ACS9, ACS8, ACS11, ACS5
Leads to: step 3
Leads on, in another pathway, to: 1-aminocyclopropane-1-carboxylate oxidase

Step 3. Methylthioadenosine nucleosidase
5'-methylthioadenosine + H2O => 5-methylthioribose + Ade
Takes place in: cytosol
Enzyme or catalyst: Homologues of MTA/SAH nucleosidase (LOC_OS06G02220.1), methylthioadenosine nucleosidase activity (EC 3.2.2.16)
Where:
  5-methylthioribose = S-methyl-5-thio-D-ribose
  Ade = adenine
  Homologues of MTA/SAH nucleosidase (LOC_OS06G02220.1) = any of MTN1, AT4G34840

Step 4. 5-methylthioribose-1-phosphate isomerase
5-methylthioribose-1-phosphate => 5-methylthioribulose-1-phosphate
Takes place in: cytosol
Enzyme or catalyst: AT2G05830, S-methyl-5-thioribose-1-phosphate isomerase activity (EC 5.3.1.23)
Where:
  5-methylthioribose-1-phosphate = S-methyl-5-thio-alpha-D-ribose 1-phosphate
  5-methylthioribulose-1-phosphate = S-methyl-5-thio-D-ribulose 1-phosphate

Genes (13): ACS1, ACS11, ACS2, ACS4, ACS5, ACS7, ACS8, ACS9, AT2G05830, AT4G34840, MTN1, SAM-2, SAM1

Pathway: Methionine salvage pathway
Plant Reactome R-ATH-1119624; GO: L-methionine salvage (GO:0071267)

Parent pathway: Amino acid metabolism